Wybutosine-tRNA(Phe) biosynthesis in Ixodes ricinus

Class: tRNA modification. Proteins placed by automatic annotation (unreviewed entries).

Member: tRNA 4-demethylwyosine synthase (AdoMet-dependent) (EC 4.1.3.44). Genes: V5HHX2
  N(1)-methylguanosine(37) in tRNA(Phe) + pyruvate + S-adenosyl-L-methionine = 4-demethylwyosine(37) in tRNA(Phe) + 5'-deoxyadenosine + L-methionine + CO2 + H2O [RHEA:36347]
Member: tRNA(Phe) 7-[(3-amino-3-carboxypropyl)-4-demethylwyosine(37)-N(4)]-methyltransferase (EC 2.1.1.282). Genes: A0A090X8H7, A0A0K8R7Q4, A0A131Y8B4
  4-demethyl-7-[(3S)-3-amino-3-carboxypropyl]wyosine(37) in tRNA(Phe) + S-adenosyl-L-methionine = 7-[(3S)-3-amino-3-carboxypropyl]wyosine(37) in tRNA(Phe) + S-adenosyl-L-homocysteine + H(+) [RHEA:36635]
Member: tRNA(Phe) [7-(3-amino-3-carboxypropyl)wyosine(37)-O]-methyltransferase (EC 2.1.1.290); tRNA(Phe) {7-[3-amino-3-(methoxycarbonyl)propyl]wyosine(37)-N}-methoxycarbonyltransferase (EC 2.3.1.231). Genes: A0A131Y000
  7-[(3S)-3-amino-3-carboxypropyl]wyosine(37) in tRNA(Phe) + S-adenosyl-L-methionine = 7-[(3S)-(3-amino-3-methoxycarbonyl)propyl]wyosine(37) in tRNA(Phe) + S-adenosyl-L-homocysteine [RHEA:36903]
  7-[(3S)-(3-amino-3-methoxycarbonyl)propyl]wyosine(37) in tRNA(Phe) + S-adenosyl-L-methionine + CO2 = wybutosine(37) in tRNA(Phe) + S-adenosyl-L-homocysteine + 2 H(+) [RHEA:37119]
Member: tRNA(Phe) {7-[3-amino-3-(methoxycarbonyl)propyl]wyosine(37)-N}-methoxycarbonyltransferase (EC 2.3.1.231); tRNA(Phe) [7-(3-amino-3-carboxypropyl)wyosine(37)-O]-methyltransferase (EC 2.1.1.290). Genes: V5IE15
  7-[(3S)-(3-amino-3-methoxycarbonyl)propyl]wyosine(37) in tRNA(Phe) + S-adenosyl-L-methionine + CO2 = wybutosine(37) in tRNA(Phe) + S-adenosyl-L-homocysteine + 2 H(+) [RHEA:37119]
  7-[(3S)-3-amino-3-carboxypropyl]wyosine(37) in tRNA(Phe) + S-adenosyl-L-methionine = 7-[(3S)-(3-amino-3-methoxycarbonyl)propyl]wyosine(37) in tRNA(Phe) + S-adenosyl-L-homocysteine [RHEA:36903]
